Organism: Paracoccus subflavus. Proteins placed by automatic annotation (unreviewed entries).

Sub-pathway: nicotinate D-ribonucleotide from nicotinate
Step 1 of 1: nicotinate phosphoribosyltransferase (EC 6.3.4.21). Genes: pncB (EYE42_08895, A0A4Q9G0L0)
  5-phospho-alpha-D-ribose 1-diphosphate + nicotinate + ATP + H2O = nicotinate beta-D-ribonucleotide + ADP + phosphate + diphosphate [RHEA:36163]

Sub-pathway: deamido-NAD(+) from nicotinate D-ribonucleotide
Step 1 of 1: nicotinate-nucleotide adenylyltransferase (EC 2.7.7.18). Genes: nadD (EYE42_14220, A0A4Q9FWI6)
  nicotinate beta-D-ribonucleotide + ATP + H(+) = deamido-NAD(+) + diphosphate [RHEA:22860]

Sub-pathway: NAD(+) from deamido-NAD(+) (L-Gln route)
Step 1 of 1: NAD(+) synthase (glutamine-hydrolyzing) (EC 6.3.5.1). Genes: nadE (EYE42_03300, A0A4V2JCL6)
  deamido-NAD(+) + L-glutamine + ATP + H2O = L-glutamate + AMP + diphosphate + NAD(+) + H(+) [RHEA:24384]

Sub-pathway: quinolinate from L-kynurenine
Step 2 of 3: kynureninase (EC 3.7.1.3). Genes: kynU (EYE42_13785, A0A4Q9G2W8)
  3-hydroxy-L-kynurenine + H2O = 3-hydroxyanthranilate + L-alanine + H(+) [RHEA:25143]
  L-kynurenine + H2O = anthranilate + L-alanine + H(+) [RHEA:16813]

Pathway: NAD(+) biosynthesis (cofactor biosynthesis) in Paracoccus subflavus.
